Isoprenoid biosynthesis in Candidatus Tachikawaea gelatinosa UwTKB

Genome GCF_000828815.1 (Gammaproteobacteria); 8 of 18 orthologous groups present.

- GpsA, Glycerol-3-phosphate dehydrogenase (COG0240; EC 1.1.1.94): TGUWTKB_RS02510 (WP_041063278.1, 337 aa)
- Dxr, 1-deoxy-D-xylulose 5-phosphate reductoisomerase (COG0743; EC 1.1.1.267): TGUWTKB_RS00710 (WP_041062534.1, 400 aa)
- IspA, Geranylgeranyl pyrophosphate synthase (COG0142; EC 2.5.1.10): TGUWTKB_RS02670 (WP_041063322.1, 291 aa)
- IspD, 2-C-methyl-D-erythritol 4-phosphate cytidylyltransferase (COG1211; EC 2.7.7.60): TGUWTKB_RS01465 (WP_041062843.1, 235 aa)
- IspE, 4-diphosphocytidyl-2-C-methyl-D-erythritol 2-phosphate synthase (COG1947; EC 2.7.1.148): TGUWTKB_RS03360 (WP_269763742.1, 198 aa), TGUWTKB_RS03390 (WP_052459552.1, 83 aa)
- IspF, 2-C-methyl-D-erythritol 2,4-cyclodiphosphate synthase (COG0245; EC 4.6.1.12): TGUWTKB_RS01460 (WP_198407584.1, 163 aa)
- IspG, 4-hydroxy-3-methylbut-2-enyl diphosphate synthase IspG/GcpE (COG0821; EC 1.17.7.1;EC 1.17.7.3): TGUWTKB_RS01000 (WP_052459524.1, 359 aa)
- IspH, 4-Hydroxy-3-methylbut-2-enyl diphosphate reductase IspH (COG0761; EC 1.17.7.4): TGUWTKB_RS02870 (WP_041063370.1, 316 aa)
Not found in this genome: GlpA (COG0578), DAK1 (COG2376), GldA (COG0371), PksG (COG3425), HMG1 (COG1257), ERG12 (COG1577), ERG8 (COG3890), MVD1 (COG3407), Idi (COG1443), LldD (COG1304)
